A KEGG organism pathway
Organism: Myotis daubentonii (Daubenton's bat) (Eukaryotes > Animals > Mammals > Chiroptera)
The steps and any description are KEGG's general ones. This genome's genes are matched to them by orthology.

Interactions and regulation (reference wiring, genes placed by orthology):
  ATM phosphorylates BRCA1.
  BRCA1 binds BRIP1, BARD1, RBBP8, PALB2 and ABRAXAS1.
  BRCA1 is linked to BRCA2 and SEM1 (relation type not given).
  RBBP8 binds MRE11.
  BRIP1 binds TOPBP1.
  BRCA2 binds SEM1.
  PALB2 binds BRCA2.
  RAD50 binds MRE11 and RBBP8.
  RAD50 is linked to NBN (relation type not given).
  BABAM1 binds BABAM2, BRCC3 and ABRAXAS1.
  BABAM1 is linked to UIMC1 (relation type not given).
  SYCP3 inhibits BRCA2.

Genes:
  PNPT1 (132213346): (RefSeq) polyribonucleotide nucleotidyltransferase 1, mitochondrial isoform X1 [K00962; EC 2.7.7.8]
  CDK1 (132214938): cyclin-dependent kinase 1 [K02087; EC 2.7.11.22, 2.7.11.23]
  132230864: cyclin-dependent kinase 1 [K02087; EC 2.7.11.22, 2.7.11.23]
  CDK2 (132227734): cyclin-dependent kinase 2 [K02206; EC 2.7.11.22]
  MCM5 (132227038): DNA replication licensing factor MCM5 [K02209; EC 5.6.2.3]
  MCM7 (132233287): DNA replication licensing factor MCM7 [K02210; EC 5.6.2.3]
  MCM4 (132219934): DNA replication licensing factor MCM4 [K02212; EC 5.6.2.3]
  CHEK1 (132221590): serine/threonine-protein kinase CHEK1 [K02216; EC 2.7.11.1]
  POLD1 (132216180): DNA polymerase delta subunit 1 [K02327; EC 2.7.7.7]
  POLD2 (132211245): DNA polymerase delta subunit 2 [K02328]
  MCM2 (132239828): DNA replication licensing factor MCM2 [K02540; EC 5.6.2.3]
  MCM3 (132237611): DNA replication licensing factor MCM3 [K02541; EC 5.6.2.3]
  MCM6 (132238674): DNA replication licensing factor MCM6 [K02542; EC 5.6.2.3]
  RAD1 (132233767): cell cycle checkpoint protein [K02830; EC 3.1.11.2]
  132229282: single-strand DNA-binding protein [K03111]
  SSBP1 (132242845): single-strand DNA-binding protein [K03111]
  TOP3A (132217926): DNA topoisomerase III [K03165; EC 5.6.2.1]
  TOP3B (132222281): DNA topoisomerase III [K03165; EC 5.6.2.1]
  POLD3 (132240798): DNA polymerase delta subunit 3 [K03504]
  POLD4 (132241340): DNA polymerase delta subunit 4 [K03505]
  TP53 (132218058): cellular tumor antigen p53 isoform X1 [K04451]
  RAD51 (132238895): DNA repair protein RAD51 [K04482]
  ATM (132240592): serine-protein kinase ATM isoform X1 [K04728; EC 2.7.11.1]
  ATR (132230599): serine/threonine-protein kinase ATR [K06640; EC 2.7.11.1]
  CHEK2 (132221612): serine/threonine-protein kinase CHEK2 [K06641; EC 2.7.11.1]
  RAD17 (132233560): cell cycle checkpoint protein [K06662]
  RPA1 (132218235): replication factor A1 [K07466]
  MLH1 (132215665): DNA mismatch repair protein MLH1 [K08734]
  MSH6 (132213387): DNA mismatch repair protein MSH6 [K08737]
  BRCA2 (132228182): breast cancer 2 susceptibility protein [K08775]
  MUS81 (132241399): crossover junction endonuclease MUS81 [K08991; EC 3.1.22.-]
  SLX4 (132233004): structure-specific endonuclease subunit SLX4 (BTB/POZ domain-containing protein 12) [K10484]
  HERC2 (132222837): E3 ubiquitin-protein ligase HERC2 [K10595; EC 2.3.2.26]
  BRCA1 (132218694): breast cancer type 1 susceptibility protein [K10605; EC 2.3.2.27]
  RAD18 (132215354): E3 ubiquitin-protein ligase RAD18 [K10627; EC 2.3.2.27]
  BARD1 (132238198): (RefSeq) BRCA1-associated RING domain protein 1 isoform X1 [K10683]
  TOPBP1 (132215551): topoisomerase (DNA) II binding protein 1 [K10728]
  RECQL4 (132219858): ATP-dependent DNA helicase Q4 [K10730; EC 5.6.2.4]
  RPA2 (132231445): replication factor A2 [K10739]
  132232403: replication factor A3 [K10740]
  RPA3 (132242979): replication factor A3 [K10740]
  RPA4 (132224278): replication factor A4 [K10741]
  DNA2 (132214901): DNA replication ATP-dependent helicase/nuclease Dna2 [K10742; EC 5.6.2.3, 3.1.-.-]
  EXO1 (132222485): exonuclease 1 [K10746; EC 3.1.-.-]
  LIG1 (132216641): DNA ligase 1 [K10747; EC 6.5.1.1, 6.5.1.6, 6.5.1.7]
  MRE11 (132240655): double-strand break repair protein MRE11 [K10865]
  RAD50 (132235627): DNA repair protein RAD50 [K10866; EC 3.6.-.-]
  NBN (132220037): nibrin [K10867]
  RAD51B (132232868): RAD51-like protein 1 [K10869]
  RAD51C (132218423): RAD51-like protein 2 [K10870]
  RAD51D (132218802): RAD51-like protein 3 [K10871]
  132223270: DNA repair and recombination protein RAD52 [K10873]
  RAD52 (132228082): DNA repair and recombination protein RAD52 [K10873]
  RAD54L (132231236): DNA repair and recombination protein RAD54 and RAD54-like protein [K10875; EC 5.6.2.-]
  RAD54B (132219728): DNA repair and recombination protein RAD54B [K10877; EC 5.6.2.-]
  XRCC2 (132242595): DNA-repair protein XRCC2 [K10879]
  XRCC3 (132228702): DNA-repair protein XRCC3 [K10880]
  SEM1 (132242967): 26S proteasome complex subunit SEM1 isoform X1 [K10881]
  FANCM (132213058): fanconi anemia group M protein [K10896]
  PALB2 (132232665): partner and localizer of BRCA2 [K10897]
  WRN (132228663): werner syndrome ATP-dependent helicase [K10900; EC 5.6.2.4]
  BLM (132222990): bloom syndrome protein [K10901; EC 5.6.2.4]
  RECQL5 (132219099): ATP-dependent DNA helicase Q5 [K10902; EC 5.6.2.4]
  HUS1 (132211216): HUS1 checkpoint protein [K10903]
  ATRIP (132215887): ATR interacting protein [K10905]
  RMI1 (132212032): RecQ-mediated genome instability protein 1 [K10990]
  RAD9A (132241337): cell cycle checkpoint control protein RAD9A [K10994; EC 3.1.11.2]
  132213010: histone H2A.Z-like [K11251]
  132213068: histone H2A.Z-like [K11251]
  H2AZ1 (132215796): histone H2A.Z [K11251]
  132220573: histone H2A type 2-A [K11251]
  132220845: histone H2A type 1 [K11251]
  132220847: histone H2A type 1-H [K11251]
  MACROH2A1 (132235668): core histone macro-H2A.1 isoform X1 [K11251]
  PDS5A (132220067): sister chromatid cohesion protein PDS5 [K11267]
  PDS5B (132228285): sister chromatid cohesion protein PDS5 [K11267]
  H1-1 (132220298): histone H1.1 [K11275]
  H1-5 (132220519): histone H1.5 [K11275]
  132220827: histone H1.3 [K11275]
  132220828: histone H1.4 [K11275]
  132220829: histone H1.4-like [K11275]
  132220830: histone H1t-like [K11275]
  H1-0 (132226993): histone H1.0 [K11275]
  H1-10 (132239845): histone H1.10 [K11275]
  BRCC3 (132223816): BRCA1/BRCA2-containing complex subunit 3 [K11864; EC 3.4.19.-]
  BABAM2 (132213518): BRCA1-A complex subunit BRE [K12173]
  SLX1A (132232790): structure-specific endonuclease subunit SLX1 [K15078; EC 3.6.1.-]
  PIF1 (132235690): ATP-dependent DNA helicase PIF1 [K15255; EC 5.6.2.3]
  GEN1 (132213624): holliday junction resolvase GEN1/YEN1 [K15338; EC 3.1.-.-]
  BRIP1 (132218511): fanconi anemia group J protein [K15362; EC 5.6.2.3]
  RMI2 (132233087): RecQ-mediated genome instability protein 2 [K15365]
  PIAS4 (132235190): E3 SUMO-protein ligase PIAS4 isoform X1 [K16065; EC 2.3.2.27]
  SYCP3 (132227117): synaptonemal complex protein 3 [K19528]
  RBBP8 (132239721): DNA endonuclease RBBP8 [K20773; EC 3.1.-.-]
  ABRAXAS1 (132216859): BRCA1-A complex subunit Abraxas [K20774]
  UIMC1 (132235585): BRCA1-A complex subunit RAP80 [K20775]
  BABAM1 (132234851): BRISC and BRCA1-A complex member 1 [K20776]
  MDC1 (132237533): mediator of DNA damage checkpoint protein 1 [K20780]
  TP53BP1 (132238318): tumor suppressor p53-binding protein 1 [K20915]
  NSMCE2 (132219952): E3 SUMO-protein ligase NSE2 [K22756; EC 2.3.2.-]
  FIGNL1 (132211209): fidgetin-like protein 1 [K22766; EC 5.6.2.-]
  SMC5 (132211980): structural maintenance of chromosomes protein 5 [K22803]
  SMC6 (132213623): structural maintenance of chromosomes protein 6 [K22804]
  SPIDR (132219933): DNA repair-scaffolding protein [K22806]
  NSMCE1 (132232685): non-structural maintenance of chromosomes element 1 [K22817; EC 2.3.2.27]
  NSMCE3 (132223015): non-structural maintenance of chromosomes element 3 [K22823]
  NSMCE4A (132214494): non-structural maintenance of chromosomes element 4 [K22825]
  132212653: zinc finger SWIM domain-containing protein 7 [K25770]
  ZSWIM7 (132217967): zinc finger SWIM domain-containing protein 7 [K25770]

Name of this pathway: Homologous recombination - Myotis daubentonii (Daubenton's bat)
KEGG pathway mdt03440
Class: Genetic Information Processing > Replication and repair

Homologous recombination (HR) is essential for the accurate repair of DNA double-strand breaks (DSBs), potentially lethal lesions. HR takes place in the late S-G2 phase of the cell cycle and involves the generation of a single-stranded region of DNA, followed by strand invasion, formation of a Holliday junction, DNA synthesis using the intact strand as a template, branch migration and resolution. It is investigated that RecA/Rad51 family proteins play a central role. The breast cancer susceptibility protein Brca2 and the RecQ helicase BLM (Bloom syndrome mutated) are tumor suppressors that maintain genome integrity, at least in part, through HR.
